Heme A biosynthesis in Citreimonas salinaria

Class: Porphyrin-containing compound metabolism. Proteins placed by automatic annotation (unreviewed entries).

Sub-pathway: heme A from heme O
Step 1 of 1: heme a synthase (EC 1.17.99.9). Genes: ctaA (SAMN05444340_105177, A0A1H3IPK8)
  Fe(II)-heme o + 2 A + H2O = Fe(II)-heme a + 2 AH2 [RHEA:63388]
